Oxidoreductases: acting on a peroxide as acceptor (EC 1.11) in the metabolic network seed_Seed169963_1 of Listeria monocytogenes serovar 1/2a (strain ATCC BAA-679 / EGD-e)

- hydrogen peroxide reductase (thioredoxin) (rxn09296): H2O2 + Thioredoxin => trdox + 2 H2O [cytoplasm]. Genes: peg.1225 or peg.2819. EC 1.11.1.-
- hydrogen-peroxide:hydrogen-peroxide oxidoreductase (rxn00006): 2 H2O2 => O2 + 2 H2O [cytoplasm]. Genes: peg.2774. EC 1.11.1.6, 1.11.1.21
